N-Glycan biosynthesis - Sander lucioperca (pikeperch)
KEGG pathway sluc00510
Organism: Sander lucioperca (pikeperch) (Eukaryotes > Animals > Fishes > other Teleostei)
Projected from a reference pathway through KEGG orthologs, so not all of it need apply to this organism.
Class: Metabolism > Glycan biosynthesis and metabolism

N-glycans or asparagine-linked glycans are major constituents of glycoproteins in eukaryotes. N-glycans are covalently attached to asparagine with the consensus sequence of Asn-X-Ser/Thr by an N-glycosidic bond, GlcNAc b1- Asn. Biosynthesis of N-glycans begins on the cytoplasmic face of the ER membrane with the transferase reaction of UDP-GlcNAc and the lipid-like precursor P-Dol (dolichol phosphate) to generate GlcNAc a1- PP-Dol. After sequential addition of monosaccharides by ALG glycosyltransferases, the N-glycan precursor is attached by the OST (oligosaccharyltransferase) complex to the polypeptide chain that is being synthesized and translocated through the ER membrane. The protein-bound N-glycan precursor is subsequently trimmed, extended, and modified in the ER and Golgi by a complex series of reactions catalyzed by membrane-bound glycosidases and glycosyltransferases. N-glycans thus synthesized are classified into three types: high-mannose type, complex type, and hybrid type. Defects in N-glycan biosynthesis lead to a variety of human diseases known as congenital disorders of glycosylation.

N-glycan precursor biosynthesis (module M00055, complete in this genome):
(1) Dolichyl phosphate => N-Acetyl-D-glucosaminyldiphosphodolichol. UDP-N-acetyl-alpha-D-glucosamine + Dolichyl phosphate <=> UMP + N-Acetyl-D-glucosaminyldiphosphodolichol (R05969, EC 2.7.8.15). Catalysed by UDP-N-acetylglucosamine--dolichyl-phosphate N-acetylglucosaminephosphotransferase: dpagt1 (116064767).
(2) N-Acetyl-D-glucosaminyldiphosphodolichol => N,N'-Chitobiosyldiphosphodolichol. UDP-N-acetyl-D-glucosamine + N-Acetyl-D-glucosaminyldiphosphodolichol <=> UDP + N,N'-Chitobiosyldiphosphodolichol (R05970, EC 2.4.1.141). Catalysed by beta-1,4-N-acetylglucosaminyltransferase: 116039199, alg13 (116049135); beta-1,4-N-acetylglucosaminyltransferase: alg14 (116055777).
(3) N,N'-Chitobiosyldiphosphodolichol => (GlcNAc)2 (Man)1 (PP-Dol)1. GDP-D-mannose + N,N'-Chitobiosyldiphosphodolichol <=> GDP + G00003 (R05972, EC 2.4.1.142). Catalysed by beta-1,4-mannosyltransferase: alg1 (116063761).
(4) (GlcNAc)2 (Man)1 (PP-Dol)1 => (GlcNAc)2 (Man)2 (PP-Dol)1. GDP-D-mannose + G00003 <=> GDP + G00004 (R05973, EC 2.4.1.132). Catalysed by alpha-1,3/alpha-1,6-mannosyltransferase: alg2 (116049473).
(5) (GlcNAc)2 (Man)2 (PP-Dol)1 => (GlcNAc)2 (Man)3 (PP-Dol)1. GDP-D-mannose + G00004 <=> GDP + G00005 (R06238, EC 2.4.1.257). Catalysed by alpha-1,3/alpha-1,6-mannosyltransferase: alg2.
(6) (GlcNAc)2 (Man)3 (PP-Dol)1 => (GlcNAc)2 (Man)4 (PP-Dol)1. G00005 + GDP-D-mannose <=> G10526 + GDP (R06127, EC 2.4.1.131). Catalysed by alpha-1,2-mannosyltransferase: alg11 (116044786), 116046590.
(7) (GlcNAc)2 (Man)4 (PP-Dol)1 => (GlcNAc)2 (Man)5 (PP-Dol)1. G10526 + GDP-D-mannose <=> G00006 + GDP (R06128, EC 2.4.1.131). Catalysed by alpha-1,2-mannosyltransferase: alg11, 116046590.
(8) (GlcNAc)2 (Man)5 (PP-Dol)1 => (GlcNAc)2 (Man)6 (PP-Dol)1. Dolichyl phosphate D-mannose + G00006 <=> Dolichyl phosphate + G10595 (R06258, EC 2.4.1.258). Catalysed by alpha-1,3-mannosyltransferase: alg3 (116037306).
(9) (GlcNAc)2 (Man)6 (PP-Dol)1 => (GlcNAc)2 (Man)7 (PP-Dol)1. Dolichyl phosphate D-mannose + G10595 <=> Dolichyl phosphate + G10596 (R06259, EC 2.4.1.259). Catalysed by alpha-1,2-mannosyltransferase: alg9 (116064870).
(10) (GlcNAc)2 (Man)7 (PP-Dol)1 => (GlcNAc)2 (Man)8 (PP-Dol)1. Dolichyl phosphate D-mannose + G10596 <=> Dolichyl phosphate + G10597 (R06260, EC 2.4.1.260). Catalysed by alpha-1,6-mannosyltransferase: alg12 (116039834).
(11) (GlcNAc)2 (Man)8 (PP-Dol)1 => (GlcNAc)2 (Man)9 (PP-Dol)1. Dolichyl phosphate D-mannose + G10597 <=> Dolichyl phosphate + G00007 (R06261, EC 2.4.1.261). Catalysed by alpha-1,2-mannosyltransferase: alg9.
(12) From the substrate of step 1: Dolichyl phosphate => Dolichyl beta-D-glucosyl phosphate. UDP-glucose + Dolichyl phosphate <=> UDP + Dolichyl beta-D-glucosyl phosphate (R01005, EC 2.4.1.117). Catalysed by dolichyl-phosphate beta-glucosyltransferase: alg5 (116036991).
(13) Dolichyl beta-D-glucosyl phosphate + (GlcNAc)2 (Man)9 (PP-Dol)1 => (Glc)1 (GlcNAc)2 (Man)9 (PP-Dol)1. Dolichyl D-glucosyl phosphate + G00007 <=> Dolichyl phosphate + G10598 (R06262, EC 2.4.1.267). Catalysed by alpha-1,3-glucosyltransferase: alg6 (116039149).
(14) (Glc)1 (GlcNAc)2 (Man)9 (PP-Dol)1 => (Glc)2 (GlcNAc)2 (Man)9 (PP-Dol)1. Dolichyl D-glucosyl phosphate + G10598 <=> Dolichyl phosphate + G10599 (R06263, EC 2.4.1.265). Catalysed by alpha-1,3-glucosyltransferase: alg8 (116062754).
(15) (Glc)2 (GlcNAc)2 (Man)9 (PP-Dol)1 => (Glc)3 (GlcNAc)2 (Man)9 (PP-Dol)1. Dolichyl D-glucosyl phosphate + G10599 <=> Dolichyl phosphate + G00008 (R06264, EC 2.4.1.256). Catalysed by alpha-1,2-glucosyltransferase: alg10 (116039778).

N-glycan biosynthesis, complex type (module M00075, complete in this genome):
(1) (GlcNAc)3 (Man)5 (Asn)1 => (GlcNAc)3 (Man)3 (Asn)1. G00013 + 2 H2O <=> G00014 + 2 alpha-D-Mannose (R05984, EC 3.2.1.114). Catalysed by alpha-mannosidase II: man2a2 (116038801), 116065613.
(2) (GlcNAc)3 (Man)3 (Asn)1 => (GlcNAc)4 (Man)3 (Asn)1. UDP-N-acetyl-D-glucosamine + G00014 <=> UDP + G00015 (R05985, EC 2.4.1.143). Catalysed by alpha-1,6-mannosyl-glycoprotein beta-1,2-N-acetylglucosaminyltransferase: si:ch73-91k6.2 (116047014), mgat2 (116066305).
(3) (GlcNAc)4 (Man)3 (Asn)1 => (GlcNAc)5 (Man)3 (Asn)1. UDP-N-acetyl-D-glucosamine + G00015 <=> UDP + G00019 (R05986, EC 2.4.1.144). Catalysed by beta-1,4-mannosyl-glycoprotein beta-1,4-N-acetylglucosaminyltransferase: mgat3b (116042688).
(4) From the product of step 2: (GlcNAc)4 (Man)3 (Asn)1 => (GlcNAc)5 (Man)3 (Asn)1. UDP-N-acetyl-D-glucosamine + G00015 <=> UDP + G00020 (R05987, EC 2.4.1.145). Catalysed by alpha-1,3-mannosylglycoprotein beta-1,4-N-acetylglucosaminyltransferase A/B: mgat4a (116046062), mgat4b (116062476), zgc:154054 (116064265).
(5) (GlcNAc)5 (Man)3 (Asn)1 => (GlcNAc)6 (Man)3 (Asn)1. UDP-N-acetyl-D-glucosamine + G00020 <=> UDP + G00021 (R05991, EC 2.4.1.155). Catalysed by alpha-1,3(6)-mannosylglycoprotein beta-1,6-N-acetyl-glucosaminyltransferase: 116037737, mgat5 (116044574).
(6) (GlcNAc)6 (Man)3 (Asn)1 => (GlcNAc)7 (Man)3 (Asn)1. Reaction R05992. No gene is listed for this step.
(7) From the product of step 2: (GlcNAc)4 (Man)3 (Asn)1 => Core fucose. GDP-L-fucose + G00015 <=> GDP + Core fucose (R05988, EC 2.4.1.68). Catalysed by glycoprotein 6-alpha-L-fucosyltransferase: fut8b (116066050).
(8) Core fucose => (Gal)2 (GlcNAc)4 (LFuc)1 (Man)3 (Asn)1. 2 UDP-D-galactose + Core fucose <=> 2 UDP + G00017 (R05989, EC 2.4.1.38). Catalysed by beta-1,4-galactosyltransferase 1: 116051105, b4galt1l (116060258); beta-1,4-galactosyltransferase 2: b4galt2 (116046231); beta-1,4-galactosyltransferase 3: si:dkey-199f5.8 (116060298), b4galt3 (116062138).
(9) (Gal)2 (GlcNAc)4 (LFuc)1 (Man)3 (Asn)1 => DS 3. 2 CMP-N-acetylneuraminate + G00017 <=> 2 CMP + DS 3 (R05990, EC 2.4.3.1). Catalysed by beta-galactoside alpha-2,6-sialyltransferase (sialyltransferase 1): st6gal1 (116065100).

N-glycan precursor trimming (module M00073, complete in this genome):
(1) (Glc)3 (GlcNAc)2 (Man)9 (Asn)1 => (Glc)2 (GlcNAc)2 (Man)9 (Asn)1. H2O + G00009 <=> beta-D-Glucose + G00171 (R05979, EC 3.2.1.106). Catalysed by mannosyl-oligosaccharide glucosidase: mogs (116034210).
(2) (Glc)2 (GlcNAc)2 (Man)9 (Asn)1 => (Glc)1 (GlcNAc)2 (Man)9 (Asn)1. H2O + G00171 <=> D-Glucose + G00010 (R05980, EC 3.2.1.207). Catalysed by mannosyl-oligosaccharide alpha-1,3-glucosidase: ganabb (116052546).
(3) (Glc)1 (GlcNAc)2 (Man)9 (Asn)1 => (GlcNAc)2 (Man)9 (Asn)1. H2O + G00010 <=> D-Glucose + G00011 (R05981, EC 3.2.1.207). Catalysed by mannosyl-oligosaccharide alpha-1,3-glucosidase: ganabb.
(4) (GlcNAc)2 (Man)9 (Asn)1 => (GlcNAc)2 (Man)8 (Asn)1. H2O + G00011 <=> D-Mannose + G10694 (R06722, EC 3.2.1.209). Catalysed by endoplasmic reticulum Man9GlcNAc2 1,2-alpha-mannosidase: man1b1a (116034794), man1b1b (116050665).
(5) (GlcNAc)2 (Man)8 (Asn)1 => (GlcNAc)2 (Man)5 (Asn)1. G10694 + 3 H2O <=> G00012 + 3 D-Mannose (R12479, EC 3.2.1.113). Catalysed by mannosyl-oligosaccharide alpha-1,2-mannosidase: man1a2 (116058193), 116060777, man1a1 (116065994).

Further reactions:
(Glc)3 (GlcNAc)2 (Man)9 (PP-Dol)1 + Protein asparagine => Dolichyl diphosphate + (Glc)3 (GlcNAc)2 (Man)9 (Asn)1. Protein asparagine + G00008 <=> Dolichyl diphosphate + G00009 (R05976, EC 2.4.99.18). Catalysed by dolichyl-diphosphooligosaccharide---protein glycosyltransferase subunit 4: ost4 (116041983); dolichyl-diphosphooligosaccharide---protein glycosyltransferase: stt3b (116047286), stt3a (116058226); dolichyl-diphosphooligosaccharide---protein glycosyltransferase subunit 1 (ribophorin I): rpn1 (116035291); dolichyl-diphosphooligosaccharide---protein glycosyltransferase subunit 2 (ribophorin II): rpn2 (116036926); dolichyl-diphosphooligosaccharide---protein glycosyltransferase subunit DAD1/OST2: dad1 (116057980); dolichyl-diphosphooligosaccharide---protein glycosyltransferase subunit DDOST/WBP1: ddost (116040977); dolichyl-diphosphooligosaccharide---protein glycosyltransferase subunit MAGT1/TUSC3: tusc3 (116042719), 116060297; oligosaccharyltransferase complex subunit OSTC: ostc (116039906); transmembrane protein 258: tmem258 (116038462); dolichyl-diphosphooligosaccharide--protein glycosyltransferase subunit KCP2: krtcap2 (116049558).
Dolichol => Dolichyl phosphate. CTP + Dolichol <=> CDP + Dolichyl phosphate (R01018, EC 2.7.1.108). Catalysed by dolichol kinase: dolk (116062933).
GDP-mannose + Dolichyl phosphate => Dolichyl phosphate D-mannose. GDP-mannose + Dolichyl phosphate <=> GDP + Dolichyl phosphate D-mannose (R01009, EC 2.4.1.83). Catalysed by dolichol-phosphate mannosyltransferase: dpm1 (116041055); dolichol phosphate-mannose biosynthesis regulatory protein: dpm2 (116041452); dolichol-phosphate mannosyltransferase subunit 3: dpm3 (116047325).
(GlcNAc)2 (Man)5 (Asn)1 => (GlcNAc)3 (Man)5 (Asn)1. UDP-N-acetyl-D-glucosamine + G00012 <=> UDP + G00013 (R05983, EC 2.4.1.101). Catalysed by alpha-1,3-mannosyl-glycoprotein beta-1,2-N-acetylglucosaminyltransferase: mgat1b (116035833), mgat1a (116060010).
Dolichyl diphosphate => Dolichyl phosphate. Dolichyl diphosphate + H2O <=> Dolichyl phosphate + Orthophosphate (R01004, EC 3.6.1.43). Catalysed by dolichyldiphosphatase: dolpp1 (116062921).
Polyprenol => Dolichol. Dolichol + NADP+ <=> Polyprenol + NADPH + H+ (R12299, EC 1.3.1.94). Catalysed by 3-oxo-5-alpha-steroid 4-dehydrogenase 3 / polyprenol reductase: srd5a3 (116058786).
ditrans,polycis-Polyprenal => Dolichal. Dolichal + NADP+ <=> ditrans,polycis-Polyprenal + NADPH + H+ (R13444, EC 1.3.1.94). Catalysed by 3-oxo-5-alpha-steroid 4-dehydrogenase 3 / polyprenol reductase: srd5a3.

Interactions and regulation (reference wiring, genes placed by orthology):
man1b1a/man1b1b is linked to man1a2/man1a1/116060777 [MAN1A_C] (relation type not given).
man1a2/man1a1/116060777 [MAN1A_C] is linked to mgat1b/mgat1a (relation type not given).

Other genes on the map:
116044405: beta-galactoside alpha-2,6-sialyltransferase (sialyltransferase 2) [K00779; EC 2.4.3.1]
st6gal2a (116046205): beta-galactoside alpha-2,6-sialyltransferase (sialyltransferase 2) [K00779; EC 2.4.3.1]

Modules complete in this genome:
N-glycan precursor biosynthesis (M00055)
N-glycosylation by oligosaccharyltransferase (M00072)
N-glycan precursor trimming (M00073)
N-glycan biosynthesis, complex type (M00075)
